EMBL GEMs Terasakiella pusilla DSM 6293: Inorganic Ion Transport and Metabolism
Organism: Terasakiella pusilla DSM 6293
37 reactions and 25 genes.
The model file names no subsystems; reactions are grouped by the subsystem or pathway that their identifiers have in BiGG, VMH, KEGG or MetaCyc, so a group may be only a fragment of its pathway.

reaction | equation | compartment | EC | gene rule | PMID
ASR: Arsenate reductase | Arsenate + 2 Reduced glutathione → Arsenite + Oxidized glutathione + H2O | cytosol | 1.20.4.1 | WP_028879949.1 | -
CA2t3pp: Calcium (Ca+2) transport out via proton antiport (periplasm) | Calcium [cytosol] + H+ [periplasm] → H+ [cytosol] + Calcium [periplasm] | several | - | WP_028877817.1 | -
CAt6pp: Calcium / sodium antiporter (1:1) | Calcium [cytosol] + Sodium [periplasm] ⇌ Sodium [cytosol] + Calcium [periplasm] | several | - | WP_038014305.1 | -
CLt3_2pp: Chloride transport out via proton antiport (2:1) (periplasm) | H+ [cytosol] + 2 Chloride [periplasm] → 2 Chloride [cytosol] + H+ [periplasm] | several | - | - | -
COBALT2t3pp: Cobalt (Co+2) transport out via proton antiport (periplasm) | Co2+ [cytosol] + H+ [periplasm] → H+ [cytosol] + Co2+ [periplasm] | several | - | WP_028879555.1 or WP_038013618.1 | -
CU1Opp: Cuprous Oxidase (Cu+1) | 4 Cu+ + 4 H+ + O2 → 4 Cu2+ + 2 H2O | periplasm | 1.16.3 | WP_051610167.1 | -
CU2tpp: Copper transport in via permease (no H+) | Cu2+ [periplasm] → Cu2+ [cytosol] | several | - | - | -
FEENTERabcpp: Fe-enterobactin transport via ABC system (periplasm) | ATP [cytosol] + H2O [cytosol] + Fe-enterobactin [periplasm] → ADP [cytosol] + Fe-enterobactin [cytosol] + H+ [cytosol] + Phosphate [cytosol] | several | 3.6.3.34 | - | -
FEENTERR2: Fe-enterobactin reduction (Fe(III)-unloading) | 2 Fe-enterobactin + Reduced FMN → 2 Enterochelin + 2 Fe2+ + FMN + 2 H+ | cytosol | - | - | -
FE2t3pp: Iron (Fe+2) transport out via proton antiport (periplasm) | Fe2+ [cytosol] + H+ [periplasm] → H+ [cytosol] + Fe2+ [periplasm] | several | - | WP_038013618.1 | -
FE2abcpp: Iron (II) transport via ABC system (periplasm) | ATP [cytosol] + H2O [cytosol] + Fe2+ [periplasm] → ADP [cytosol] + Fe2+ [cytosol] + H+ [cytosol] + Phosphate [cytosol] | several | - | WP_028880607.1 or WP_051609584.1 | -
FEROpp: Ferroxidase | 4 Fe2+ + 4 H+ + O2 → 4 Fe3+ + 2 H2O | periplasm | 1.16.3.1 | WP_051610167.1 | -
FE3abcpp: Iron (III) transport via ABC system (periplasm to cytoplasm) | ATP [cytosol] + H2O [cytosol] + Fe3+ [periplasm] → ADP [cytosol] + Fe3+ [cytosol] + H+ [cytosol] + Phosphate [cytosol] | several | 3.6.3.30 | WP_028878552.1 and WP_051609705.1 and WP_084148947.1 | -
FEENTERtex: Enterochelin transport (secretion periplasm) | Enterochelin [periplasm] + H+ [periplasm] → H+ [cytosol] + Enterochelin [extracellular space] | several | - | WP_051609707.1 | -
HG2t3pp: Mercury (Hg+2) transport out via proton antiport (periplasm) | Hg2+ [cytosol] + H+ [periplasm] → H+ [cytosol] + Hg2+ [periplasm] | several | - | WP_038013618.1 | -
MG2uabcpp: Magnesium (Mg+2) ABC transporter (ubtake, periplasm) | ATP [cytosol] + H2O [cytosol] + Magnesium [periplasm] → ADP [cytosol] + H+ [cytosol] + Magnesium [cytosol] + Phosphate [cytosol] | several | 3.6.3.2 | WP_028878524.1 | -
MOBDabcpp: Molybdate transport via ABC system (periplasm) | ATP [cytosol] + H2O [cytosol] + Molybdate [periplasm] → ADP [cytosol] + H+ [cytosol] + Molybdate [cytosol] + Phosphate [cytosol] | several | 3.6.3.29 | WP_028879360.1 and WP_028879361.1 and WP_051609939.1 | -
NAt3_2pp: Sodium proton antiporter (H:NA is 2) (periplasm) | Sodium [cytosol] + 2 H+ [periplasm] → 2 H+ [cytosol] + Sodium [periplasm] | several | - | WP_038012783.1 | -
NAt3pp: Sodium transport out via proton antiport (cytoplasm to periplasm) | Sodium [cytosol] + H+ [periplasm] → H+ [cytosol] + Sodium [periplasm] | several | - | WP_028877817.1 or WP_028878276.1 | -
NH4tpp: Ammonia reversible transport (periplasm) | Ammonium [periplasm] ⇌ Ammonium [cytosol] | several | - | none (spontaneous) | -
NI2t3pp: Nickle (Ni+2) transport out via proton antiport (periplasm) | Nickel [cytosol] + H+ [periplasm] → H+ [cytosol] + Nickel [periplasm] | several | - | WP_028879555.1 or WP_038013618.1 | -
NO3t7pp: Nitrate transport in via nitrite antiport (periplasm) | Nitrite [cytosol] + Nitrate [periplasm] → Nitrate [cytosol] + Nitrite [periplasm] | several | - | - | -
O2tpp: O2 transport via diffusion (periplasm) | O2 [periplasm] ⇌ O2 [cytosol] | several | - | none (spontaneous) | -
SALCHS4FEabcpp: Salmochelin S4 Fe III transport via ABC system periplasm | ATP [cytosol] + H2O [cytosol] + Salmochelin-S4-Fe-III [periplasm] → ADP [cytosol] + H+ [cytosol] + Phosphate [cytosol] + Salmochelin-S4-Fe-III [cytosol] | several | - | - | -
SALCHS4FER2: Salmochelin S4 Fe III reduction Fe III unloading | Reduced FMN + 2 Salmochelin-S4-Fe-III → 2 Fe2+ + FMN + 2 H+ + 2 Salmochelin-S4 | cytosol | - | - | -
SALCHS4tex: Salmochelin S4 transport secretion periplasm | H+ [periplasm] + Salmochelin-S4 [periplasm] → H+ [cytosol] + Salmochelin-S4 [extracellular space] | several | - | - | -
SO4t2pp: Sulfate transport in via proton symport (periplasm to cytoplasm) | H+ [periplasm] + Sulfate [periplasm] → H+ [cytosol] + Sulfate [cytosol] | several | - | WP_084148922.1 | -
SULabcpp: Sulfate transport via ABC system (periplasm) | ATP [cytosol] + H2O [cytosol] + Sulfate [periplasm] → ADP [cytosol] + H+ [cytosol] + Phosphate [cytosol] + Sulfate [cytosol] | several | 3.6.3.25 | WP_028879360.1 and WP_028879361.1 and WP_051609939.1 | -
TSULabcpp: Thiosulfate transport via ABC system (periplasm) | ATP [cytosol] + H2O [cytosol] + Thiosulfate [periplasm] → ADP [cytosol] + H+ [cytosol] + Phosphate [cytosol] + Thiosulfate [cytosol] | several | 3.6.3.25 | - | -
CD2t3pp: Cadmium (Cd+2) transport out via proton antiport (periplasm) | Cadmium [cytosol] + H+ [periplasm] → H+ [cytosol] + Cadmium [periplasm] | several | - | WP_028879555.1 or WP_038013618.1 | -
CD2tpp: Cadmium (+2) transport in via permease (no H+) | Cadmium [periplasm] → Cadmium [cytosol] | several | - | - | -
Kt2pp: Potassium transport in via proton symport (periplasm) | H+ [periplasm] + Potassium [periplasm] → H+ [cytosol] + Potassium [cytosol] | several | - | WP_028878600.1 or (WP_028878600.1 and WP_028880227.1) | -
Kt3pp: Potassium transport out via proton antiport (periplasm) | Potassium [cytosol] + H+ [periplasm] → H+ [cytosol] + Potassium [periplasm] | several | - | WP_028877817.1 or WP_028878276.1 or WP_038012996.1 | -
MN2t3pp: Manganese (Mn+2) transport out via proton antiport (periplasm) | Mn2+ [cytosol] + H+ [periplasm] → H+ [cytosol] + Mn2+ [periplasm] | several | - | WP_028879555.1 or WP_038013618.1 | -
MN2tpp: Manganese transport in via permease (no H+) | Mn2+ [periplasm] → Mn2+ [cytosol] | several | - | - | -
ZN2t3pp: Zinc (Zn+2) transport out via proton antiport (periplasm) | Zinc [cytosol] + H+ [periplasm] → H+ [cytosol] + Zinc [periplasm] | several | - | WP_028879555.1 or WP_038013618.1 | -
ZNabcpp: Zinc (Zn+2) transport via ABC system (periplasm) | ATP [cytosol] + H2O [cytosol] + Zinc [periplasm] → ADP [cytosol] + H+ [cytosol] + Phosphate [cytosol] + Zinc [cytosol] | several | 3.6.3.5 | WP_028878194.1 and WP_028878195.1 and WP_038012781.1 | -

Genes: WP_028879949.1, WP_028877817.1, WP_038014305.1, WP_028879555.1, WP_038013618.1, WP_051610167.1, WP_028880607.1, WP_051609584.1, WP_028878552.1, WP_051609705.1, WP_084148947.1, WP_051609707.1, WP_028878600.1, WP_028880227.1, WP_028878276.1, WP_038012996.1, WP_028878524.1, WP_028879360.1, WP_028879361.1, WP_051609939.1, WP_038012783.1, WP_084148922.1, WP_028878194.1, WP_028878195.1, WP_038012781.1